Pathway: Lipoic acid metabolism - Psilocybe cubensis (magic mushroom)
KEGG pathway pcub00785
Organism: Psilocybe cubensis (magic mushroom) (Eukaryotes > Fungi > Basidiomycetes > Agaricomycetes)
Projected from a reference pathway through KEGG orthologs, so not all of it need apply to this organism.
Only part of this genome's gene assignments is listed here.
Class: Metabolism > Metabolism of cofactors and vitamins

## Pyruvate oxidation, pyruvate => acetyl-CoA (module M00307, complete in this genome)
1. Pyruvate + Thiamin diphosphate => 2-(alpha-Hydroxyethyl)thiamine diphosphate. Pyruvate + Thiamin diphosphate <=> 2-(alpha-Hydroxyethyl)thiamine diphosphate + CO2 (R00014, EC 1.2.4.1). Catalysed by pyruvate dehydrogenase E1 component subunit alpha: JR316_0000149, JR316_0004072, JR316_0011702; pyruvate dehydrogenase E1 component subunit beta: JR316_0004819.
2. 2-(alpha-Hydroxyethyl)thiamine diphosphate + Enzyme N6-(lipoyl)lysine <=> [Dihydrolipoyllysine-residue acetyltransferase] S-acetyldihydrolipoyllysine + Thiamin diphosphate (R03270, EC 1.2.4.1). Catalysed by pyruvate dehydrogenase E1 component subunit alpha: JR316_0000149, JR316_0004072, JR316_0011702; pyruvate dehydrogenase E1 component subunit beta: JR316_0004819.
3. [Dihydrolipoyllysine-residue acetyltransferase] S-acetyldihydrolipoyllysine => Acetyl-CoA + Enzyme N6-(dihydrolipoyl)lysine. Acetyl-CoA + Enzyme N6-(dihydrolipoyl)lysine <=> CoA + [Dihydrolipoyllysine-residue acetyltransferase] S-acetyldihydrolipoyllysine (R02569, EC 2.3.1.12). Catalysed by pyruvate dehydrogenase E2 component (dihydrolipoyllysine-residue acetyltransferase): JR316_0000874.
  Alternative to steps 1-3: Pyruvate => Acetyl-CoA. Pyruvate + CoA + NAD+ <=> Acetyl-CoA + CO2 + NADH + H+ (R00209, EC 1.2.1.104). Catalysed by pyruvate dehydrogenase E1 component subunit alpha: JR316_0000149, JR316_0004072, JR316_0011702; pyruvate dehydrogenase E1 component subunit beta: JR316_0004819; dihydrolipoyl dehydrogenase: JR316_0011840; pyruvate dehydrogenase E2 component (dihydrolipoyllysine-residue acetyltransferase): JR316_0000874.
4. Enzyme N6-(dihydrolipoyl)lysine <=> Enzyme N6-(lipoyl)lysine. Enzyme N6-(dihydrolipoyl)lysine + NAD+ <=> Enzyme N6-(lipoyl)lysine + NADH + H+ (R07618, EC 1.8.1.4). Catalysed by dihydrolipoyl dehydrogenase: JR316_0011840.

## Glycine cleavage system (module M00621, complete in this genome)
1. Glycine + Lipoylprotein <=> [Protein]-S8-aminomethyldihydrolipoyllysine + CO2 (R03425, EC 1.4.4.2). Catalysed by glycine cleavage system P protein (glycine dehydrogenase): JR316_0000573.
2. [Protein]-S8-aminomethyldihydrolipoyllysine + Tetrahydrofolate <=> Dihydrolipoylprotein + 5,10-Methylenetetrahydrofolate + Ammonia (R04125, EC 2.1.2.10). Catalysed by glycine cleavage system T protein (aminomethyltransferase): JR316_0007718.
3. Dihydrolipoylprotein <=> Lipoylprotein. Dihydrolipoylprotein + NAD+ <=> Lipoylprotein + NADH + H+ (R03815, EC 1.8.1.4). Catalysed by dihydrolipoyl dehydrogenase: JR316_0011840.
4. From the substrate of step 2: Glycine + Tetrahydrofolate => Ammonia + 5,10-Methylenetetrahydrofolate. Glycine + Tetrahydrofolate + NAD+ <=> 5,10-Methylenetetrahydrofolate + Ammonia + CO2 + NADH + H+ (R01221, EC 1.4.1.27). Catalysed by glycine cleavage system P protein (glycine dehydrogenase): JR316_0000573; dihydrolipoyl dehydrogenase: JR316_0011840; glycine cleavage system T protein (aminomethyltransferase): JR316_0007718; glycine cleavage system H protein: JR316_0000935.

## Lipoic acid biosynthesis, eukaryotes, octanoyl-ACP => dihydrolipoyl-H (module M00882, complete in this genome)
1. Octanoyl-[acp] => [Glycine cleavage system H]-N6-octanoyl-L-lysine. Octanoyl-[acp] + Glycine cleavage system H <=> [Glycine cleavage system H]-N6-octanoyl-L-lysine + Acyl-carrier protein (R12428, EC 2.3.1.181). Catalysed by lipoyl(octanoyl) transferase 2: JR316_0000750.
2. [Glycine cleavage system H]-N6-octanoyl-L-lysine => Dihydrolipoylprotein. [Glycine cleavage system H]-N6-octanoyl-L-lysine + [Fe-S] cluster scaffold protein carrying a [4Fe-4S]2+ cluster + 2 S-Adenosyl-L-methionine + 2 Reduced [2Fe-2S] ferredoxin + 8 H+ <=> Dihydrolipoylprotein + [Fe-S] cluster scaffold protein + 2 Hydrogen sulfide + 4 Fe2+ + 2 L-Methionine + 2 5'-Deoxyadenosine + 2 Oxidized [2Fe-2S] ferredoxin (R12424, EC 2.8.1.8). Catalysed by lipoyl synthase: JR316_0000870.

## Further reactions
  [Lipoyl-carrier protein E2]-N6-octanoyl-L-lysine => Enzyme N6-(dihydrolipoyl)lysine. [Lipoyl-carrier protein E2]-N6-octanoyl-L-lysine + [Fe-S] cluster scaffold protein carrying a [4Fe-4S]2+ cluster + 2 S-Adenosyl-L-methionine + 2 Reduced [2Fe-2S] ferredoxin + 8 H+ <=> Enzyme N6-(dihydrolipoyl)lysine + [Fe-S] cluster scaffold protein + 2 Hydrogen sulfide + 4 Fe2+ + 2 L-Methionine + 2 5'-Deoxyadenosine + 2 Oxidized [2Fe-2S] ferredoxin (R12423, EC 2.8.1.8). Catalysed by lipoyl synthase: JR316_0000870.
  2-Oxoglutarate + Thiamin diphosphate => 3-Carboxy-1-hydroxypropyl-ThPP. 2-Oxoglutarate + Thiamin diphosphate <=> 3-Carboxy-1-hydroxypropyl-ThPP + CO2 (R00621, EC 1.2.4.2). Catalysed by 2-oxoglutarate dehydrogenase E1 component: JR316_0006754.
  3-Carboxy-1-hydroxypropyl-ThPP + Enzyme N6-(lipoyl)lysine <=> [Dihydrolipoyllysine-residue succinyltransferase] S-succinyldihydrolipoyllysine + Thiamin diphosphate (R03316, EC 1.2.4.2). Catalysed by 2-oxoglutarate dehydrogenase E1 component: JR316_0006754.
  Links Thiamin diphosphate + 3-Methyl-2-oxobutanoic acid and 2-Methyl-1-hydroxypropyl-ThPP. 3-Methyl-2-oxobutanoic acid + Thiamin diphosphate <=> 2-Methyl-1-hydroxypropyl-ThPP + CO2 (R07599, EC 1.2.4.4). Catalysed by 2-oxoisovalerate dehydrogenase E1 component subunit alpha: JR316_0007222; 2-oxoisovalerate dehydrogenase E1 component subunit beta: JR316_0003604.
  Links 2-Methyl-1-hydroxypropyl-ThPP + Enzyme N6-(lipoyl)lysine and Thiamin diphosphate + [Dihydrolipoyllysine-residue (2-methylpropanoyl)transferase] S-(2-methylpropanoyl)dihydrolipoyllysine. 2-Methyl-1-hydroxypropyl-ThPP + Enzyme N6-(lipoyl)lysine <=> [Dihydrolipoyllysine-residue (2-methylpropanoyl)transferase] S-(2-methylpropanoyl)dihydrolipoyllysine + Thiamin diphosphate (R07600, EC 1.2.4.4). Catalysed by 2-oxoisovalerate dehydrogenase E1 component subunit alpha: JR316_0007222; 2-oxoisovalerate dehydrogenase E1 component subunit beta: JR316_0003604.
  Links Thiamin diphosphate + 4-Methyl-2-oxopentanoate and 3-Methyl-1-hydroxybutyl-ThPP. 4-Methyl-2-oxopentanoate + Thiamin diphosphate <=> 3-Methyl-1-hydroxybutyl-ThPP + CO2 (R07601, EC 1.2.4.4). Catalysed by 2-oxoisovalerate dehydrogenase E1 component subunit alpha: JR316_0007222; 2-oxoisovalerate dehydrogenase E1 component subunit beta: JR316_0003604.
  Links 3-Methyl-1-hydroxybutyl-ThPP + Enzyme N6-(lipoyl)lysine and Thiamin diphosphate + [Dihydrolipoyllysine-residue (2-methylpropanoyl)transferase] S-(3-methylbutanoyl)dihydrolipoyllysine. 3-Methyl-1-hydroxybutyl-ThPP + Enzyme N6-(lipoyl)lysine <=> [Dihydrolipoyllysine-residue (2-methylpropanoyl)transferase] S-(3-methylbutanoyl)dihydrolipoyllysine + Thiamin diphosphate (R07602, EC 1.2.4.4). Catalysed by 2-oxoisovalerate dehydrogenase E1 component subunit alpha: JR316_0007222; 2-oxoisovalerate dehydrogenase E1 component subunit beta: JR316_0003604.
  Links Thiamin diphosphate + (S)-3-Methyl-2-oxopentanoic acid and 2-Methyl-1-hydroxybutyl-ThPP. (S)-3-Methyl-2-oxopentanoic acid + Thiamin diphosphate <=> 2-Methyl-1-hydroxybutyl-ThPP + CO2 (R07603, EC 1.2.4.4). Catalysed by 2-oxoisovalerate dehydrogenase E1 component subunit alpha: JR316_0007222; 2-oxoisovalerate dehydrogenase E1 component subunit beta: JR316_0003604.
  Links 2-Methyl-1-hydroxybutyl-ThPP + Enzyme N6-(lipoyl)lysine and Thiamin diphosphate + [Dihydrolipoyllysine-residue (2-methylpropanoyl)transferase] S-(2-methylbutanoyl)dihydrolipoyllysine. 2-Methyl-1-hydroxybutyl-ThPP + Enzyme N6-(lipoyl)lysine <=> [Dihydrolipoyllysine-residue (2-methylpropanoyl)transferase] S-(2-methylbutanoyl)dihydrolipoyllysine + Thiamin diphosphate (R07604, EC 1.2.4.4). Catalysed by 2-oxoisovalerate dehydrogenase E1 component subunit alpha: JR316_0007222; 2-oxoisovalerate dehydrogenase E1 component subunit beta: JR316_0003604.
  Thiamin diphosphate + 2-Oxoadipate => 4-Carboxy-1-hydroxybutyryl-ThPP. 2-Oxoadipate + Thiamin diphosphate <=> 4-Carboxy-1-hydroxybutyryl-ThPP + CO2 (R13166, EC 1.2.4.-). Catalysed by 2-oxoadipate dehydrogenase E1 component: JR316_0008654.
  4-Carboxy-1-hydroxybutyryl-ThPP + Enzyme N6-(lipoyl)lysine <=> [Dihydrolipoyllysine-residue succinyltransferase] S-glutaryldihydrolipoyllysine + Thiamin diphosphate (R13167, EC 1.2.4.-). Catalysed by 2-oxoadipate dehydrogenase E1 component: JR316_0008654.
  [Dihydrolipoyllysine-residue succinyltransferase] S-glutaryldihydrolipoyllysine => Enzyme N6-(dihydrolipoyl)lysine + Glutaryl-CoA. Glutaryl-CoA + Enzyme N6-(dihydrolipoyl)lysine <=> CoA + [Dihydrolipoyllysine-residue succinyltransferase] S-glutaryldihydrolipoyllysine (R02571, EC 2.3.1.61). Catalysed by 2-oxoglutarate dehydrogenase E2 component (dihydrolipoamide succinyltransferase): JR316_0008933.
  [Dihydrolipoyllysine-residue succinyltransferase] S-succinyldihydrolipoyllysine => Succinyl-CoA + Enzyme N6-(dihydrolipoyl)lysine. Succinyl-CoA + Enzyme N6-(dihydrolipoyl)lysine <=> CoA + [Dihydrolipoyllysine-residue succinyltransferase] S-succinyldihydrolipoyllysine (R02570, EC 2.3.1.61). Catalysed by 2-oxoglutarate dehydrogenase E2 component (dihydrolipoamide succinyltransferase): JR316_0008933.

## Modules complete in this genome
  Glycine cleavage system (M00621)
  Pyruvate oxidation, pyruvate => acetyl-CoA (M00307)
  Lipoic acid biosynthesis, eukaryotes, octanoyl-ACP => dihydrolipoyl-H (M00882)
